# Phenylalanine metabolism - Vitreoscilla massiliensis
KEGG pathway vms00360
Organism: Vitreoscilla massiliensis (Prokaryotes > Bacteria > Betaproteobacteria > Vitreoscilla)
Projected from a reference pathway through KEGG orthologs, so not all of it need apply to this organism.
Only part of this genome's gene assignments is listed here.
Class: Metabolism > Amino acid metabolism

[Trans-cinnamate degradation, trans-cinnamate => acetyl-CoA (module M00545, partly present)]
1. trans-Cinnamate => cis-3-(3-Carboxyethenyl)-3,5-cyclohexadiene-1,2-diol. trans-Cinnamate + Oxygen + NADH + H+ <=> cis-3-(3-Carboxyethenyl)-3,5-cyclohexadiene-1,2-diol + NAD+ (R06783, EC 1.14.12.19). Catalysed by 3-phenylpropionate/trans-cinnamate dioxygenase ferredoxin reductase component: LVJ82_01770.
2. cis-3-(3-Carboxyethenyl)-3,5-cyclohexadiene-1,2-diol => trans-2,3-Dihydroxycinnamate. Reaction R06785.
3. From the substrate of step 1: trans-Cinnamate => trans-3-Hydroxycinnamate. Reaction R06781.
4. trans-3-Hydroxycinnamate => trans-2,3-Dihydroxycinnamate. trans-3-Hydroxycinnamate + Oxygen + NADH + H+ <=> trans-2,3-Dihydroxycinnamate + H2O + NAD+ (R06787, EC 1.14.13.127). Catalysed by 3-(3-hydroxy-phenyl)propionate hydroxylase: LVJ82_06895, LVJ82_09370.
5. trans-2,3-Dihydroxycinnamate => 2-Hydroxy-6-ketononatrienedioate. Reaction R06788.
6. 2-Hydroxy-6-ketononatrienedioate => 2-Hydroxy-2,4-pentadienoate. Reaction R06789.
7. 2-Hydroxy-2,4-pentadienoate => 4-Hydroxy-2-oxopentanoate. 2-Hydroxy-2,4-pentadienoate + H2O <=> 4-Hydroxy-2-oxopentanoate (R02601, EC 4.2.1.80). Catalysed by 2-keto-4-pentenoate hydratase: LVJ82_11875.
8. 4-Hydroxy-2-oxopentanoate => Acetaldehyde. Acetaldehyde + Pyruvate <=> 4-Hydroxy-2-oxopentanoate (R00750, EC 4.1.3.39). Catalysed by 4-hydroxy 2-oxovalerate aldolase: dmpG (LVJ82_04380), dmpG (LVJ82_11885).
9. Acetaldehyde <=> Acetyl-CoA. Acetaldehyde + CoA + NAD+ <=> Acetyl-CoA + NADH + H+ (R00228, EC 1.2.1.10). Catalysed by acetaldehyde dehydrogenase: LVJ82_11880.

[Further reactions]
* 2-(1,2-Epoxy-1,2-dihydrophenyl)acetyl-CoA <=> 2-Oxepin-2(3H)-ylideneacetyl-CoA (R09837, EC 5.3.3.18). Catalysed by 2-(1,2-epoxy-1,2-dihydrophenyl)acetyl-CoA isomerase: LVJ82_14180.
* 3-Oxo-5,6-dehydrosuberyl-CoA => 5-Carboxy-2-pentenoyl-CoA. 3-Oxo-5,6-dehydrosuberyl-CoA + CoA <=> 5-Carboxy-2-pentenoyl-CoA + Acetyl-CoA (R09839, EC 2.3.1.223). Catalysed by 2-(1,2-epoxy-1,2-dihydrophenyl)acetyl-CoA isomerase: LVJ82_14180.
* (3S)-3-Hydroxyadipyl-CoA => 3-Oxoadipyl-CoA. (3S)-3-Hydroxyadipyl-CoA + NAD+ <=> 3-Oxoadipyl-CoA + NADH + H+ (R06941, EC 1.1.1.157). Catalysed by 3-hydroxybutyryl-CoA dehydrogenase: LVJ82_03835.
* 3-(3-Hydroxyphenyl)propanoic acid => 3-(2,3-Dihydroxyphenyl)propanoate. 3-(3-Hydroxyphenyl)propanoic acid + Oxygen + NADH + H+ <=> 3-(2,3-Dihydroxyphenyl)propanoate + H2O + NAD+ (R06786, EC 1.14.13.127). Catalysed by 3-(3-hydroxy-phenyl)propionate hydroxylase: LVJ82_06895, LVJ82_09370.
* Phenylpropanoate => cis-3-(Carboxy-ethyl)-3,5-cyclo-hexadiene-1,2-diol. Phenylpropanoate + Oxygen + NADH + H+ <=> cis-3-(Carboxy-ethyl)-3,5-cyclo-hexadiene-1,2-diol + NAD+ (R06782, EC 1.14.12.19). Catalysed by 3-phenylpropionate/trans-cinnamate dioxygenase ferredoxin reductase component: LVJ82_01770.
* Phenylpyruvate <=> L-Phenylalanine. L-Phenylalanine + 2-Oxoglutarate <=> Phenylpyruvate + L-Glutamate (R00694, EC 2.6.1.57, 2.6.1.9). Catalysed by histidinol-phosphate aminotransferase: hisC (LVJ82_02715), hisC (LVJ82_07415); aromatic-amino-acid transaminase: LVJ82_05220.
* D-Phenylalanine => Phenylpyruvate. D-Phenylalanine + H2O + Quinone <=> Phenylpyruvate + Ammonia + Hydroquinone (R01374, EC 1.4.5.1). Catalysed by D-amino-acid dehydrogenase: LVJ82_04930.
* Phenylpyruvate => 2-Hydroxyphenylacetate. Phenylpyruvate + Oxygen <=> 2-Hydroxyphenylacetate + CO2 (R01372, EC 1.13.11.27). Catalysed by 4-hydroxyphenylpyruvate dioxygenase: hppD (LVJ82_17660).
* Phenethylamine <=> Phenylacetaldehyde. Phenethylamine + Oxygen + H2O <=> Phenylacetaldehyde + Ammonia + Hydrogen peroxide (R02613, EC 1.4.3.21). Catalysed by primary-amine oxidase: tynA (LVJ82_01505).
* L-Phenylalanine => L-Tyrosine. Tetrahydrobiopterin + L-Phenylalanine + Oxygen <=> Dihydrobiopterin + L-Tyrosine + H2O (R01795, EC 1.14.16.1). Catalysed by phenylalanine-4-hydroxylase: phhA (LVJ82_05015).
* Phenylethyl alcohol <=> Phenylacetaldehyde. Phenylethyl alcohol + NAD+ <=> Phenylacetaldehyde + NADH + H+ (R02611, EC 1.1.1.90). Catalysed by aryl-alcohol dehydrogenase: LVJ82_09385.
